Organism: Halalkalibacter hemicellulosilyticusJCM 9152. Proteins placed by automatic annotation (unreviewed entries).

Sub-pathway: AMP from ADP
Step 1 of 1: adenylate kinase (EC 2.7.4.3). Genes: adk (JCM9152_2983, W4QHF9)
  AMP + ATP = 2 ADP [RHEA:12973]

Sub-pathway: AMP from adenine
Step 1 of 1: adenine phosphoribosyltransferase (EC 2.4.2.7). Genes: apt (JCM9152_1848, W4QEE8)
  AMP + diphosphate = 5-phospho-alpha-D-ribose 1-diphosphate + adenine [RHEA:16609]

Pathway: AMP biosynthesis via salvage pathway (purine metabolism) in Halalkalibacter hemicellulosilyticusJCM 9152.
